Clusters of the STRING functional association network
Organism: Bacillus atrophaeus

Mixed, incl. ATPase binding, and Peptidase regulator activity: AJF85739.1, ysxE, spoVID, gerM, yutH, AJF87138.1
Mostly uncharacterized, incl. Protein serine kinase activity: AJF84443.1, AJF85683.1, ytrH, AJF86029.1, AJF87195.1, AJF87196.1
Mixed, incl. Ribosomal small subunit biogenesis, and tRNA pseudouridine synthesis: pyrH, frr, uppS, AJF84936.1, rseP, rimP, nusA, AJF84943.1, AJF84944.1, infB, AJF84946.1, rbfA, truB
Mostly uncharacterized, incl. Putative amidase domain, and ATP-dependent chromatin remodeler activity: AJF87675.1, AJF84797.1, cotE, AJF85693.1, AJF85694.1, sspI, AJF86302.1, rsfA, gerQ, AJF87283.1, cwlJ
Mixed, incl. Putative amidase domain, and Cell Wall Hydrolase: AJF87675.1, AJF84797.1, cotE, gerQ, cwlJ
Mixed, incl. Ribosomal protein L7Ae/L30e/S12e/Gadd45 family, and Transcription antitermination: rimP, nusA, AJF84943.1, AJF84944.1, infB
Mostly uncharacterized, incl. YceG-like family, and YtxH-like protein: AJF84183.1, AJF87680.1, AJF84357.1, AJF84438.1, AJF84481.1, AJF84785.1, AJF84786.1, AJF87707.1, AJF85283.1, AJF85725.1, AJF85726.1, AJF85746.1, AJF85930.1, AJF86094.1, ytkD
Mixed, incl. YceG-like family, and Tetratricopeptide repeat: AJF84438.1, AJF84481.1, AJF84785.1, AJF84786.1, AJF87707.1, AJF85725.1, AJF85726.1, AJF85746.1, AJF85930.1, AJF86094.1
Uncharacterized: AJF84438.1, AJF84481.1, AJF84785.1, AJF84786.1, AJF85746.1
Mixed, incl. YceG-like family, and Tetratricopeptide repeat: AJF87707.1, AJF85725.1, AJF85726.1, AJF85930.1, AJF86094.1
Mixed, incl. YtxH-like protein, and LexA-binding, inner membrane-associated putative hydrolase: AJF84183.1, AJF87680.1, AJF84357.1, AJF85283.1, ytkD
Mostly uncharacterized, incl. Spore germination protein gerPA/gerPF, and Sporulation lipoprotein YhcN/YlaJ (Spore_YhcN_YlaJ): AJF84249.1, yhaL, AJF84314.1, AJF84374.1, AJF84375.1, AJF84376.1, AJF84377.1, AJF84378.1, AJF84379.1, AJF84479.1, AJF84627.1, AJF84628.1, AJF84629.1, AJF84696.1, AJF84770.1, AJF85291.1, AJF85292.1, AJF85456.1, AJF85457.1, AJF85458.1, AJF85743.1, AJF85799.1, AJF85916.1, AJF87769.1, AJF86151.1, AJF86262.1, AJF86300.1
Mixed, incl. Spore germination protein gerPA/gerPF, and Sporulation lipoprotein YhcN/YlaJ (Spore_YhcN_YlaJ): AJF84249.1, yhaL, AJF84314.1, AJF84374.1, AJF84375.1, AJF84376.1, AJF84377.1, AJF84378.1, AJF84379.1, AJF84770.1, AJF85456.1, AJF85457.1, AJF85458.1, AJF85743.1, AJF85799.1, AJF87769.1, AJF86262.1, AJF86300.1
Mixed, incl. Spore germination protein gerPA/gerPF, and Sporulation lipoprotein YhcN/YlaJ (Spore_YhcN_YlaJ): AJF84374.1, AJF84375.1, AJF84376.1, AJF84377.1, AJF84378.1, AJF84379.1, AJF84770.1, AJF85456.1, AJF85457.1, AJF85458.1, AJF86262.1
Spore germination protein gerPA/gerPF, and Sporulation resulting in formation of a cellular spore: AJF84375.1, AJF84376.1, AJF84377.1, AJF84378.1, AJF84379.1
Mixed, incl. Kinase inhibitor activity, and Sporulation lipoprotein YhcN/YlaJ (Spore_YhcN_YlaJ): AJF84249.1, AJF85743.1, AJF85799.1, AJF87769.1, AJF86300.1
Mixed, incl. Von Willebrand factor (vWF) type A domain, and ATP hydrolysis activity: AJF84696.1, AJF85291.1, AJF85292.1, AJF85916.1, AJF86151.1
Mixed, incl. YabP family, and UTP metabolic process: AJF87187.1, AJF87188.1, AJF87189.1, yabP, yabQ
Mixed, incl. De novo CTP biosynthetic process, and Translational termination: pyrH, frr, uppS, AJF84936.1, rseP
Spore germination, and Sporulation resulting in formation of a cellular spore: AJF84055.1, sspD, AJF87693.1, ylbJ, spoIIGA, sigE, sigG, AJF84822.1, dpaA, spoVFB, spoIVA, AJF85575.1, AJF85576.1, spoVAE, spoVAD, spoVAC, AJF85580.1, AJF87750.1, sigF, spoIIAB, spoIIAA, spoIIM, spoIVB, spoIIIAH, spoIIIAG, spoIIIAF, spoIIIAE, spoIIIAD, spoIIIAC, spoIIIAB, spoIIIAA, yqfD, yqfC, spoIIP, gpr, sigK, ytaF, AJF86376.1, AJF87794.1, AJF86377.1, AJF86624.1, AJF86625.1, gerBC, AJF87805.1, AJF86635.1, AJF86636.1, spoIIID, spoIIR, spoVT, spoIIE, AJF87485.1, AJF87486.1, AJF87487.1, AJF87488.1
Sporulation resulting in formation of a cellular spore: sspD, ylbJ, spoIIGA, sigE, sigG, AJF84822.1, spoIVA, AJF85575.1, AJF85576.1, spoVAE, spoVAD, spoVAC, AJF85580.1, AJF87750.1, sigF, spoIIAB, spoIIAA, spoIIM, spoIVB, spoIIIAH, spoIIIAG, spoIIIAF, spoIIIAE, spoIIIAD, spoIIIAC, spoIIIAB, spoIIIAA, yqfD, yqfC, spoIIP, gpr, sigK, spoIIID, spoIIR, spoVT, spoIIE
Sporulation resulting in formation of a cellular spore: ylbJ, spoIIGA, sigE, sigG, AJF84822.1, spoIVA, spoIIM, spoIVB, spoIIIAH, spoIIIAG, spoIIIAF, spoIIIAE, spoIIIAD, spoIIIAC, spoIIIAB, spoIIIAA, yqfD, yqfC, spoIIP, gpr, spoIIID, spoIIR, spoVT, spoIIE
Mixed, incl. Endospore-forming forespore, and YabP family: ylbJ, spoIIGA, sigE, sigG, AJF84822.1, spoIVA, spoIVB, yqfD, yqfC, spoIIP, gpr, spoIIID, spoIIR, spoVT, spoIIE
Mixed, incl. Cell wall assembly, and PRC-barrel domain: sigG, AJF84822.1, spoIVA, spoIIID, spoIIR, spoVT
Mixed, incl. YabP family, and Zymogen: ylbJ, yqfD, yqfC, spoIIP, gpr
Stage III sporulation protein AC/AD protein family, and Sporulation resulting in formation of a cellular spore: spoIIIAF, spoIIIAE, spoIIIAD, spoIIIAC, spoIIIAB, spoIIIAA
Mixed, incl. SpoVAC/SpoVAEB sporulation membrane protein, and STAS domain: AJF85575.1, AJF85576.1, spoVAE, spoVAD, spoVAC, AJF85580.1, AJF87750.1, sigF, spoIIAB, spoIIAA
SpoVAC/SpoVAEB sporulation membrane protein, and Bacillus/Clostridium GerA spore germination protein: AJF85575.1, AJF85576.1, spoVAE, spoVAD, spoVAC
Spore germination: AJF84055.1, AJF87693.1, AJF86376.1, AJF87794.1, AJF86377.1, AJF86624.1, AJF86625.1, gerBC, AJF87805.1, AJF86635.1, AJF86636.1
Spore germination: AJF86376.1, AJF87794.1, AJF86377.1, AJF86624.1, AJF86625.1, gerBC
Protein export: lepB, lepB-2, ftsY, ffh, lepB-3, yidC, secDF, yajC, secG, secA, yidC-2, secE, secY
Mixed, incl. Stage II sporulation protein, and Peptidase family M23: sspC-2, spoIIQ, spoIID, spoVG, cwlD, AJF87580.1
Mixed, incl. Subunit ChlI of Mg-chelatase, and RDD family: AJF84665.1, lonB, ytfJ, AJF86043.1, AJF86044.1, sppA
Protein transport by the Sec complex, and SEC-C motif: secDF, secG, secA, yidC-2, secE, secY
Mixed, incl. Sulfite exporter TauE/SafE: yunB, AJF86304.1, AJF86306.1, AJF87790.1, AJF86307.1
Mostly uncharacterized, incl. Bacterial protein of unknown function (DUF881), and Regulation of peptidase activity: AJF83996.1, AJF84137.1, AJF84185.1, AJF84361.1, AJF84414.1, ipi, ykvU, AJF84687.1, splB, AJF84702.1, AJF84713.1, AJF84798.1, AJF84813.1, AJF84814.1, AJF84815.1, AJF85402.1, rsiX, sigX, AJF85499.1, AJF85988.1, AJF85989.1, AJF86055.1, AJF86138.1, AJF86264.1, AJF86265.1, AJF87784.1, AJF86360.1, AJF86361.1
Mixed, incl. Bacterial protein of unknown function (DUF881), and S-adenosyl-L-methionine binding: AJF83996.1, AJF84185.1, AJF84687.1, splB, AJF84702.1, AJF84713.1, AJF84813.1, AJF84814.1, AJF84815.1, AJF86138.1, AJF86264.1, AJF86265.1, AJF87784.1, AJF86360.1, AJF86361.1
Mixed, incl. Coat F domain, and Lyase activity: AJF83996.1, AJF84185.1, AJF86138.1, AJF86360.1, AJF86361.1
Bacterial protein of unknown function (DUF881), and S-adenosyl-L-methionine binding: AJF84687.1, splB, AJF84813.1, AJF84814.1, AJF84815.1
Mostly uncharacterized, incl. Regulation of peptidase activity, and MatE: AJF84137.1, AJF84361.1, AJF84414.1, ipi, ykvU, AJF84798.1, AJF85402.1, rsiX, sigX, AJF85499.1, AJF85988.1, AJF85989.1, AJF86055.1
